Organism: Ruegeria halocynthiae. Proteins placed by automatic annotation (unreviewed entries).

Sub-pathway: phosphatidylglycerol from CDP-diacylglycerol
Step 2 of 2: phosphatidylglycerophosphatase (EC 3.1.3.27). Genes: SAMN05444358_101587 (A0A1H2SU07)
  a 1,2-diacyl-sn-glycero-3-phospho-(1'-sn-glycero-3'-phosphate) + H2O = a 1,2-diacyl-sn-glycero-3-phospho-(1'-sn-glycerol) + phosphate [RHEA:33751]

Pathway: phosphatidylglycerol biosynthesis (phospholipid metabolism) in Ruegeria halocynthiae.
